Organism: Pisum sativum
Source: MapMan bin assignment (PLAZA 5.0)

Component (2):
Psat4g043480 Psat4g083360

Component MSH3 (1):
Psat6g199840

Component MSH6 (1):
Psat3g020000

Component MSH7 (1):
Psat1g040600

MapMan bin: DNA damage response > mismatch repair (MMR) > MSH2-x mismatch repair heterodimer components
Identifier: 14.7.1
Parent bin: DNA damage response > mismatch repair (MMR)
Child terms with annotated genes: DNA damage response > mismatch repair (MMR) > MSH2-x mismatch repair heterodimer components > component MSH2 (2); DNA damage response > mismatch repair (MMR) > MSH2-x mismatch repair heterodimer components > component MSH3 (1); DNA damage response > mismatch repair (MMR) > MSH2-x mismatch repair heterodimer components > component MSH6 (1); DNA damage response > mismatch repair (MMR) > MSH2-x mismatch repair heterodimer components > component MSH7 (1)
